One subsystem of Photobacterium_phosphoreum_MAG_03_testmultiplegenomes (TheMEMOLab/SalmonMicrobialGenomeAtlas_SMGA), a genome-scale metabolic model of Photobacterium phosphoreum: 3 reactions and 6 genes.

1. Superoxide Dismutase, EC 1.15.1.1
   2 H+ + 2 superoxide -> Hydrogen peroxide + O2  (cytosol)
   Genes: (Photobacterium_phosphoreum_MAG_03__testmultiplegenomes.RAST.CDS.1318 or Photobacterium_phosphoreum_MAG_03__testmultiplegenomes.RAST.CDS.850) or Photobacterium_phosphoreum_MAG_03__testmultiplegenomes.RAST.CDS.2159

2. hydrogen peroxide reductase (thioredoxin), EC 1.11.1.15, 1.11.1.16
   Hydrogen peroxide + Reduced thioredoxin -> 2 H2O + Oxidized thioredoxin  (cytosol)
   Genes: Photobacterium_phosphoreum_MAG_03__testmultiplegenomes.RAST.CDS.4415

3. Hydrogen-Peroxide:Hydrogen-Peroxide Oxidoreductase Ec:1.11.1.6
   2 Hydrogen peroxide -> 2 H2O + O2  (cytosol)
   Genes: Photobacterium_phosphoreum_MAG_03__testmultiplegenomes.RAST.CDS.4110 or Photobacterium_phosphoreum_MAG_03__testmultiplegenomes.RAST.CDS.1316

Subsystem: ROS detoxification